One subsystem of EMBL GEMs Actinoalloteichus hymeniacidonis HPA177 T DSM 45092 T, a genome-scale metabolic model of Actinoalloteichus hymeniacidonis HPA177 T DSM 45092 T: 111 reactions and 107 genes.
The model file names no subsystems; reactions are grouped by the subsystem or pathway that their identifiers have in BiGG, VMH, KEGG or MetaCyc, so a group may be only a fragment of its pathway.

reaction | equation | compartment | EC | gene rule | PMID
4-amino-4-deoxychorismate synthase | Chorismate + L-Glutamine => 4-amino-4-deoxychorismate + L-Glutamate | cytosol | 2.6.1.85 | WP_069845601.1 and WP_069846516.1 | -
4-aminobenzoate synthase | 4-amino-4-deoxychorismate => 4-Aminobenzoate + H+ + Pyruvate | cytosol | 4.1.3.38 | WP_069848711.1 or WP_069852780.1 | -
Dihydropteroate synthase | 4-Aminobenzoate + 6-hydroxymethyl-dihydropterin pyrophosphate => Dihydropteroate + Diphosphate | cytosol | 2.5.1.15 | WP_069846043.1 or WP_069853276.1 | -
Dihydrofolate synthase | ATP + Dihydropteroate + L-Glutamate => ADP + 7,8-Dihydrofolate + H+ + Phosphate | cytosol | 6.3.2.17 | WP_069847823.1 | -
Dihydrofolate reductase | 7,8-Dihydrofolate + H+ + Nicotinamide adenine dinucleotide phosphate - reduced <=> Nicotinamide adenine dinucleotide phosphate + 5,6,7,8-Tetrahydrofolate | cytosol | 1.5.1.3 | - | -
1-deoxy-D-xylulose 5-phosphate synthase | Glyceraldehyde 3-phosphate + H+ + Pyruvate => CO2 + 1-deoxy-D-xylulose 5-phosphate | cytosol | 2.2.1.7 | WP_069853429.1 | -
1-deoxy-D-xylulose reductoisomerase | 1-deoxy-D-xylulose 5-phosphate + H+ + Nicotinamide adenine dinucleotide phosphate - reduced => 2-C-methyl-D-erythritol 4-phosphate + Nicotinamide adenine dinucleotide phosphate | cytosol | 1.1.1.267 | WP_069848061.1 | -
2-C-methyl-D-erythritol 4-phosphate cytidylyltransferase | 2-C-methyl-D-erythritol 4-phosphate + CTP + H+ => 4-(cytidine 5'-diphospho)-2-C-methyl-D-erythritol + Diphosphate | cytosol | 2.7.7.60 | WP_069846077.1 | -
4-(cytidine 5'-diphospho)-2-C-methyl-D-erythritol kinase | 4-(cytidine 5'-diphospho)-2-C-methyl-D-erythritol + ATP => 2-phospho-4-(cytidine 5'-diphospho)-2-C-methyl-D-erythritol + ADP + H+ | cytosol | 2.7.1.148 | WP_069846555.1 | -
2-C-methyl-D-erythritol 2,4-cyclodiphosphate synthase | 2-phospho-4-(cytidine 5'-diphospho)-2-C-methyl-D-erythritol => 2-C-methyl-D-erythritol 2,4-cyclodiphosphate + CMP | cytosol | 4.6.1.12 | WP_069846079.1 | -
2C-methyl-D-erythritol 2,4 cyclodiphosphate dehydratase | 2-C-methyl-D-erythritol 2,4-cyclodiphosphate + Nicotinamide adenine dinucleotide - reduced => 1-hydroxy-2-methyl-2-(E)-butenyl 4-diphosphate + H2O + Nicotinamide adenine dinucleotide | cytosol | - | WP_069848065.1 | -
1-hydroxy-2-methyl-2-(E)-butenyl 4-diphosphate reductase (dmpp) | H+ + 1-hydroxy-2-methyl-2-(E)-butenyl 4-diphosphate + Nicotinamide adenine dinucleotide - reduced => Dimethylallyl diphosphate + H2O + Nicotinamide adenine dinucleotide | cytosol | 1.17.1.2 | WP_069848407.1 or WP_069850705.1 or WP_084642520.1 | -
Dimethylallyltranstransferase | Dimethylallyl diphosphate + Isopentenyl diphosphate => Geranyl diphosphate + Diphosphate | cytosol | 2.5.1.1 | WP_069850716.1 or WP_069850721.1 | -
Geranyltranstransferase | Geranyl diphosphate + Isopentenyl diphosphate => Farnesyl diphosphate + Diphosphate | cytosol | 2.5.1.10 | WP_069848303.1 or WP_069850716.1 | -
Octaprenyl pyrophosphate synthase | Farnesyl diphosphate + 5 Isopentenyl diphosphate => All-trans-Octaprenyl diphosphate + 5 Diphosphate | cytosol | 2.5.1.90 | WP_084642451.1 | -
1,4-dihydroxy-2-naphthoate octaprenyltransferase | 1,4-Dihydroxy-2-naphthoate + All-trans-Octaprenyl diphosphate => 2-Demethylmenaquinone 8 + CO2 + H+ + Diphosphate | cytosol | - | WP_069846274.1 | -
S-adenosylmethione:2-demethylmenaquinone methyltransferase | 2-Demethylmenaquinone 8 + S-Adenosyl-L-methionine => S-Adenosyl-L-homocysteine + H+ + Menaquinone 8 | cytosol | - | WP_069849785.1 or WP_084642839.1 | -
1-hydroxy-2-methyl-2-(E)-butenyl 4-diphosphate reductase (ipdp) | H+ + 1-hydroxy-2-methyl-2-(E)-butenyl 4-diphosphate + Nicotinamide adenine dinucleotide - reduced => H2O + Isopentenyl diphosphate + Nicotinamide adenine dinucleotide | cytosol | 1.17.1.2 | WP_069848407.1 or WP_069850705.1 or WP_084642520.1 | -
Pyridoxine 5'-phosphate synthase | 1-deoxy-D-xylulose 5-phosphate + Nicotinamide adenine dinucleotide + O-Phospho-4-hydroxy-L-threonine => CO2 + H+ + 2 H2O + Nicotinamide adenine dinucleotide - reduced + Pyridoxine 5'-phosphate + Phosphate | cytosol | - | WP_069846796.1 | -
Pyridoxine 5'-phosphate oxidase | O2 + Pyridoxine 5'-phosphate => Hydrogen peroxide + Pyridoxal 5'-phosphate | cytosol | 1.4.3.5 | WP_069852579.1 | -
D-alanine transaminase | D-Alanine + Pyridoxal 5'-phosphate => Pyridoxamine 5'-phosphate + Pyruvate | cytosol | - | - | -
Pyridoxamine 5'-phosphate oxidase | H2O + O2 + Pyridoxamine 5'-phosphate => Hydrogen peroxide + Ammonium + Pyridoxal 5'-phosphate | cytosol | 1.4.3.5 | WP_069852579.1 | -
Pyridoxal 5-phosphate phosphatase | H2O + Pyridoxal 5'-phosphate => Phosphate + Pyridoxal | cytosol | 3.1.3.74 | WP_069845771.1 | -
Pyridoxal kinase | ATP + Pyridoxal => ADP + H+ + Pyridoxal 5'-phosphate | cytosol | 2.7.1.35 | - | -
Thiazole phosphate synthesis | ATP + L-Cysteine + 1-deoxy-D-xylulose 5-phosphate + L-Tyrosine => 4-Methyl-5-(2-phosphoethyl)-thiazole + L-Alanine + AMP + CO2 + H+ + H2O + Diphosphate + 4-Hydroxy-benzyl alcohol | cytosol | - | WP_069846156.1 or WP_069853186.1 | -
Thiamine-phosphate diphosphorylase | 2-Methyl-4-amino-5-hydroxymethylpyrimidine diphosphate + 4-Methyl-5-(2-phosphoethyl)-thiazole + H+ => Diphosphate + Thiamin monophosphate | cytosol | 2.5.1.3 | WP_069846160.1 | -
Thiamine-phosphate kinase | ATP + Thiamin monophosphate => ADP + Thiamine diphosphate | cytosol | 2.7.4.16 | WP_069854026.1 | -
2-oxoglutarate decarboxylase | 2-Oxoglutarate + H+ + Thiamine diphosphate => CO2 + Succinate semialdehyde-thiamin diphosphate anion | cytosol | 4.1.1.71 | WP_069846281.1 | -
2-succinyl-6-hydroxy-2,4-cyclohexadiene 1-carboxylate synthase | Isochorismate + Succinate semialdehyde-thiamin diphosphate anion => 2-Succinyl-6-hydroxy-2,4-cyclohexadiene-1-carboxylate + Pyruvate + Thiamine diphosphate | cytosol | - | WP_069846281.1 | -
O-succinylbenzoate-CoA synthase | 2-Succinyl-6-hydroxy-2,4-cyclohexadiene-1-carboxylate => H2O + O-Succinylbenzoate | cytosol | 4.2.1.113 | WP_069850086.1 or WP_084643771.1 | -
O-succinylbenzoate-CoA ligase | ATP + Coenzyme A + O-Succinylbenzoate => AMP + Diphosphate + O-Succinylbenzoyl-CoA | cytosol | 6.2.1.26 | WP_069847503.1 or WP_084642443.1 | -
1,4-dihydroxy-2-napthoyl-CoA synthase | H+ + O-Succinylbenzoyl-CoA => 1,4-dihydroxy-2-napthoyl-CoA + H2O | cytosol | - | WP_084642444.1 | -
1,4-dihydroxy-2-napthoyl-CoA thioesterase | 1,4-dihydroxy-2-napthoyl-CoA + H2O => Coenzyme A + 1,4-Dihydroxy-2-naphthoate + H+ | cytosol | - | - | -
Naphthoate synthase | O-Succinylbenzoyl-CoA => Coenzyme A + 1,4-Dihydroxy-2-naphthoate | cytosol | 4.1.3.36 | WP_084642444.1 | -
Glutamyl-tRNA synthetase | ATP + L-Glutamate + TRNA (Glu) => AMP + L-Glutamyl-tRNA(Glu) + Diphosphate | cytosol | 6.1.1.24 | - | -
Glutamyl-tRNA reductase | L-Glutamyl-tRNA(Glu) + H+ + Nicotinamide adenine dinucleotide phosphate - reduced => L-Glutamate 1-semialdehyde + Nicotinamide adenine dinucleotide phosphate + TRNA (Glu) | cytosol | 1.2.1.70 | WP_084642434.1 | -
Glutamate-1-semialdehyde aminotransferase | L-Glutamate 1-semialdehyde <=> 5-Amino-4-oxopentanoate | cytosol | 5.4.3.8 | WP_069846253.1 or WP_069847156.1 or WP_069852696.1 | -
Porphobilinogen synthase | 2 5-Amino-4-oxopentanoate => H+ + 2 H2O + Porphobilinogen | cytosol | 4.2.1.24 | WP_069846243.1 | -
Hydroxymethylbilane synthase | H2O + 4 Porphobilinogen => Hydroxymethylbilane + 4 Ammonium | cytosol | 4.3.1.8 | WP_069846240.1 | -
Uroporphyrinogen-III synthase | Hydroxymethylbilane => H2O + Uroporphyrinogen III | cytosol | 4.2.1.75 | WP_069846242.1 | -
Uroporphyrinogen methyltransferase | 2 S-Adenosyl-L-methionine + Uroporphyrinogen III => 2 S-Adenosyl-L-homocysteine + Dihydrosirohydrochlorin + H+ | cytosol | 2.1.1.107 | WP_069848107.1 | -
Sirohydrochlorin dehydrogenase (NAD) | Dihydrosirohydrochlorin + Nicotinamide adenine dinucleotide => H+ + Nicotinamide adenine dinucleotide - reduced + Sirohydrochlorin | cytosol | 1.3.1.76 | WP_069848107.1 | -
Sirohydrochlorin ferrochelatase | Fe2+ + Sirohydrochlorin => 3 H+ + Siroheme | cytosol | 4.99.1.4 | WP_069848107.1 | -
SHCHD3 | Dihydrosirohydrochlorin + Nicotinamide adenine dinucleotide => H+ + Nicotinamide adenine dinucleotide - reduced + Sirohydrochlorin 2 | cytosol | - | WP_069848107.1 | -
Uroporphyrinogen decarboxylase (uroporphyrinogen III) | 4 H+ + Uroporphyrinogen III => 4 CO2 + Coproporphyrinogen III | cytosol | 4.1.1.37 | WP_069853961.1 | -
Coproporphyrinogen oxidase (O2 required) | Coproporphyrinogen III + 2 H+ + O2 => 2 CO2 + 2 H2O + Protoporphyrinogen IX | cytosol | 1.3.3.3 | WP_069853984.1 | -
Protoporphyrinogen oxidase (aerobic) | 1.5 O2 + Protoporphyrinogen IX => 3 H2O + Protoporphyrin | cytosol | 1.3.3.4 | WP_069847584.1 or WP_084643298.1 | -
Ferrochelatase | Fe2+ + Protoporphyrin => 2 H+ + Protoheme | cytosol | 4.99.1.1 | WP_069853556.1 | -
O-Phospho-4-hydroxy-L-threonine:2-oxoglutarate aminotransferase | L-Glutamate + 2-Oxo-3-hydroxy-4-phosphobutanoate <=> 2-Oxoglutarate + O-Phospho-4-hydroxy-L-threonine | cytosol | 2.6.1.52 | WP_069852580.1 | -
4-Hydroxy-L-threonine synthase | H2O + O-Phospho-4-hydroxy-L-threonine => 4-Hydroxy-L-threonine + Phosphate | cytosol | 4.2.3.1 | WP_084643589.1 | -
4-Hydroxy-L-threonine kinase | 4-Hydroxy-L-threonine + ATP => ADP + H+ + O-Phospho-4-hydroxy-L-threonine | cytosol | 2.7.1 | - | -
S-adenosylmethione:2-demthylmenaquinole methyltransferase (menaquinone 8) | 2-Demethylmenaquinol 8 + S-Adenosyl-L-methionine => S-Adenosyl-L-homocysteine + H+ + Menaquinol 8 | cytosol | 2.1.1.163 | WP_084642839.1 | -
5-amino-6-(5-phosphoribosylamino)uracil reductase | 5-Amino-6-(5'-phosphoribosylamino)uracil + H+ + Nicotinamide adenine dinucleotide phosphate - reduced => 5-Amino-6-(5'-phosphoribitylamino)uracil + Nicotinamide adenine dinucleotide phosphate | cytosol | 1.1.1.193 | WP_069849216.1 or WP_069851227.1 | -
Pyrimidine phosphatase | 5-Amino-6-(5'-phosphoribitylamino)uracil + H2O => 4-(1-D-Ribitylamino)-5-aminouracil + Phosphate | cytosol | 3.1.3.- | - | -
Riboflavin synthase | 4-(1-D-Ribitylamino)-5-aminouracil + 3,4-dihydroxy-2-butanone 4-phosphate => 6,7-Dimethyl-8-(1-D-ribityl)lumazine + 2 H2O + Phosphate | cytosol | 2.5.1.78 | WP_069848774.1 and WP_069848778.1 | -
Riboflavin synthase | 2 6,7-Dimethyl-8-(1-D-ribityl)lumazine => 4-(1-D-Ribitylamino)-5-aminouracil + Riboflavin | cytosol | 2.5.1.9 | WP_069848774.1 and WP_069848778.1 | -
Riboflavin kinase | ATP + Riboflavin => ADP + FMN + H+ | cytosol | 2.7.1.26 | WP_069853642.1 or WP_084642779.1 | -
FMN adenylyltransferase | ATP + FMN + H+ => Flavin adenine dinucleotide oxidized + Diphosphate | cytosol | 2.7.7.2 | WP_084642779.1 | -
FMN reductase | FMN + H+ + Nicotinamide adenine dinucleotide - reduced => Reduced FMN + Nicotinamide adenine dinucleotide | cytosol | 1.5.1.42 | WP_069847545.1 or WP_069849345.1 or WP_069851461.1 | -
FMN reductase | FMN + H+ + Nicotinamide adenine dinucleotide phosphate - reduced => Reduced FMN + Nicotinamide adenine dinucleotide phosphate | cytosol | 1.5.1.39 | WP_069847545.1 or WP_069849107.1 or WP_069849345.1 | -
Aspartate 1-decarboxylase | L-Aspartate + H+ => Beta-Alanine + CO2 | cytosol | 4.1.1.15 | WP_069846057.1 or WP_069848705.1 | -
Pantothenate synthase | Beta-Alanine + ATP + (R)-Pantoate => AMP + H+ + (R)-Pantothenate + Diphosphate | cytosol | 6.3.2.1 | WP_069846056.1 | -
Pantothenate kinase | ATP + (R)-Pantothenate => D-4'-Phosphopantothenate + ADP + H+ | cytosol | 2.7.1.33 | WP_069846059.1 or WP_084643502.1 | -
Phosphopantothenate-cysteine ligase | D-4'-Phosphopantothenate + CTP + L-Cysteine => N-((R)-4-Phosphopantothenoyl)-L-cysteine + CMP + H+ + Diphosphate | cytosol | 6.3.2.5 | WP_069847439.1 or WP_069848757.1 | -
Phosphopantothenoylcysteine decarboxylase | N-((R)-4-Phosphopantothenoyl)-L-cysteine + H+ => CO2 + Pantetheine 4'-phosphate | cytosol | 4.1.1.36 | WP_069847439.1 or WP_069848757.1 | -
Pantetheine-phosphate adenylyltransferase | ATP + H+ + Pantetheine 4'-phosphate => Dephospho-CoA + Diphosphate | cytosol | 2.7.7.3 | WP_069851778.1 | -
Dephospho-CoA kinase | ATP + Dephospho-CoA => ADP + Coenzyme A + H+ | cytosol | 2.7.1.24 | WP_069848409.1 | -
L-aspartate oxidase | L-Aspartate + Fumarate => H+ + Iminoaspartate + Succinate | cytosol | 1.5.99 | WP_069848250.1 | -
Quinolinate synthase | Dihydroxyacetone phosphate + Iminoaspartate => 2 H2O + Phosphate + Quinolinate | cytosol | 2.5.1.72 | WP_084642806.1 | -
Nicotinate-nucleotide diphosphorylase (carboxylating) | 2 H+ + 5-Phospho-alpha-D-ribose 1-diphosphate + Quinolinate => CO2 + Nicotinate D-ribonucleotide + Diphosphate | cytosol | 2.4.2.19 | WP_084642808.1 | -
Biotin synthase (ala-L producing) | L-Cysteine + Dethiobiotin => L-Alanine + Biotin + 2 H+ | cytosol | - | WP_069848249.1 | -
Biotin synthase | Dethiobiotin + 2 Sulfur <=> Biotin + Hydrogen sulfide | cytosol | 2.8.1.6 | WP_069848249.1 | -
3,4-Dihydroxy-2-butanone-4-phosphate synthase | D-Ribulose 5-phosphate => 3,4-dihydroxy-2-butanone 4-phosphate + Formate + H+ | cytosol | 4.1.99.12 | - | -
Erythrose 4-phosphate dehydrogenase | D-Erythrose 4-phosphate + H2O + Nicotinamide adenine dinucleotide <=> 4-Phospho-D-erythronate + 2 H+ + Nicotinamide adenine dinucleotide - reduced | cytosol | 1.2.1.72 | - | -
Erythronate 4-phosphate (4per) dehydrogenase | 4-Phospho-D-erythronate + Nicotinamide adenine dinucleotide <=> H+ + Nicotinamide adenine dinucleotide - reduced + 2-Oxo-3-hydroxy-4-phosphobutanoate | cytosol | 1.1.1.290 | - | -
GDP diphosphokinase | ATP + GDP => AMP + H+ + Guanosine 3',5'-bis(diphosphate) | cytosol | 2.7.6.5 | - | -
Guanosine-3',5'-bis(diphosphate) 3'-diphosphatase | H2O + Guanosine 3',5'-bis(diphosphate) => GDP + Diphosphate | cytosol | 3.1.7.2 | WP_069846584.1 | -
Glutathione oxidoreductase | Oxidized glutathione + H+ + Nicotinamide adenine dinucleotide phosphate - reduced <=> 2 Reduced glutathione + Nicotinamide adenine dinucleotide phosphate | cytosol | 1.8.1.7 | WP_069848080.1 | -
GTP cyclohydrolase I | GTP + H2O => 2-Amino-4-hydroxy-6-(erythro-1,2,3-trihydroxypropyl)dihydropteridine triphosphate + Formate + H+ | cytosol | 3.5.4.16 | WP_069846041.1 | -
Dihydroneopterin triphosphate pyrophosphatase | 2-Amino-4-hydroxy-6-(erythro-1,2,3-trihydroxypropyl)dihydropteridine triphosphate + H2O => Dihydroneopterin monophosphate + H+ + Diphosphate | cytosol | 3.6.1.67 | WP_069846017.1 or WP_069848364.1 or WP_069853393.1 or WP_084642580.1 | -
Dihydroneopterin monophosphate dephosphorylase | Dihydroneopterin monophosphate + H2O => Dihydroneopterin + Phosphate | cytosol | 3.6.1.- | WP_069848364.1 or WP_069851597.1 or WP_069853393.1 or WP_084642580.1 | -
Dihydroneopterin aldolase reversible | Dihydroneopterin <=> 6-hydroxymethyl dihydropterin + Glycolaldehyde | cytosol | 4.1.2.25 | WP_069846045.1 | -
6-hydroxymethyl-dihydropterin pyrophosphokinase | 6-hydroxymethyl dihydropterin + ATP => 6-hydroxymethyl-dihydropterin pyrophosphate + AMP + H+ | cytosol | 2.7.6.3 | - | -
GTP diphosphokinase | ATP + GTP => AMP + Guanosine 3'-diphosphate 5'-triphosphate + H+ | cytosol | 2.7.6.5 | WP_069853540.1 or WP_084643761.1 | -
Guanosine 3'-diphosphate 5'-triphosphate 3'-diphosphatase | Guanosine 3'-diphosphate 5'-triphosphate + H2O => GTP + Diphosphate | cytosol | 3.1.7.2 | WP_069846584.1 | -
Hydroxymethylpyrimidine kinase (ATP) | 4-Amino-5-hydroxymethyl-2-methylpyrimidine + ATP => 4-Amino-2-methyl-5-phosphomethylpyrimidine + ADP + H+ | cytosol | 2.7.1.49 | WP_069846150.1 | -
Phosphomethylpyrimidine kinase | 4-Amino-2-methyl-5-phosphomethylpyrimidine + ATP => 2-Methyl-4-amino-5-hydroxymethylpyrimidine diphosphate + ADP | cytosol | 2.7.4.7 | WP_069846150.1 | -
Isochorismate synthase | Chorismate <=> Isochorismate | cytosol | 5.4.4.2 | WP_069853205.1 | -
Isochorismatase | H2O + Isochorismate => 2,3-Dihydro-2,3-dihydroxybenzoate + Pyruvate | cytosol | 3.3.2.1 | WP_069846995.1 | -
2,3-dihydro-2,3-dihydroxybenzoate dehydrogenase | 2,3-Dihydro-2,3-dihydroxybenzoate + Nicotinamide adenine dinucleotide <=> 2,3-Dihydroxybenzoate + H+ + Nicotinamide adenine dinucleotide - reduced | cytosol | 1.3.1.28 | WP_069847004.1 or WP_069849647.1 | -
2,3-dihydroxybenzoate adenylate synthase | 2,3-Dihydroxybenzoate + ATP + H+ => (2,3-Dihydroxybenzoyl)adenylate + Diphosphate | cytosol | 2.7.7.58 | WP_069849576.1 | -
Enterochelin synthase | 3 (2,3-Dihydroxybenzoyl)adenylate + 3 L-seryl-AMP => 6 AMP + Enterochelin + 9 H+ | cytosol | - | WP_084643373.1 | -
Lipoyl(octanoyl) transferase | H+ + Octanoyl-ACP (n-C8:0ACP) => Acyl carrier protein + Octanoate (protein bound) | cytosol | - | WP_069851659.1 | -
Lipoate synthase | [4Fe-4S] iron-sulfur cluster + 2 S-Adenosyl-L-methionine + H+ + Nicotinamide adenine dinucleotide + Octanoate (protein bound) => [2Fe-2S] iron-sulfur cluster + 2 5'-Deoxyadenosine + 2 Fe2+ + Lipoate (protein bound) + 2 L-Methionine + Nicotinamide adenine dinucleotide - reduced | cytosol | - | WP_069851664.1 | -
Biotin synthase | [2Fe-2S] iron-sulfur cluster + S-Adenosyl-L-methionine + Dethiobiotin => [2Fe-1S] desulfurated iron-sulfur cluster + Biotin + 5'-Deoxyadenosine + H+ + L-Methionine | cytosol | - | - | -
ISC [2Fe-2S] regeneration | [2Fe-1S] desulfurated iron-sulfur cluster + IscS with bound sulfur + IscU scaffold protein => 4 H+ + IscS sulfur acceptor protein + IscU with bound [2Fe-2S] cluster | cytosol | - | WP_069848843.1 and WP_084643575.1 | -
ISC Cysteine desulfuration | L-Cysteine + IscS sulfur acceptor protein => L-Alanine + IscS with bound sulfur | cytosol | - | WP_084643575.1 | -
ISC [2Fe-2S] Synthesis II | Flavin adenine dinucleotide reduced + 2 Fe2+ + 2 IscS with bound sulfur + IscU with bound [2Fe-2S] cluster => Flavin adenine dinucleotide oxidized + 6 H+ + 2 IscS sulfur acceptor protein + IscU with two bound [2Fe-2S] clusters | cytosol | - | WP_069848843.1 and WP_084643575.1 | -
ISC [4Fe-4S] Reduction | Flavin adenine dinucleotide reduced + 2 H+ + IscU with two bound [2Fe-2S] clusters => Flavin adenine dinucleotide oxidized + IscU with bound [4Fe-4S] cluster | cytosol | - | WP_069848843.1 and WP_084643575.1 | -
ISC [4Fe-4S] Transfer | 4 H+ + IscU with bound [4Fe-4S] cluster => [4Fe-4S] iron-sulfur cluster + IscU scaffold protein | cytosol | - | WP_069848843.1 and WP_084643575.1 | -
5'-deoxyadenosine nuclosidase | 5'-Deoxyadenosine + H2O => 5'-deoxyribose + Adenine | cytosol | - | WP_069849679.1 | -
3-methyl-2-oxobutanoate hydroxymethyltransferase | 3-Methyl-2-oxobutanoate + H2O + 5,10-Methylenetetrahydrofolate => 2-Dehydropantoate + 5,6,7,8-Tetrahydrofolate | cytosol | 2.1.2.11 | WP_069851685.1 | -
2-dehydropantoate 2-reductase | 2-Dehydropantoate + H+ + Nicotinamide adenine dinucleotide phosphate - reduced => Nicotinamide adenine dinucleotide phosphate + (R)-Pantoate | cytosol | 1.1.1.169 | - | -
NAD diphosphatase | H2O + Nicotinamide adenine dinucleotide => AMP + 2 H+ + NMN | cytosol | 3.6.1.9 | WP_069851897.1 or WP_069853289.1 | -
Nicotinamide-nucleotide adenylyltransferase | ATP + H+ + NMN => Nicotinamide adenine dinucleotide + Diphosphate | cytosol | 2.7.7.18 | WP_069847659.1 | -
NAD kinase | ATP + Nicotinamide adenine dinucleotide => ADP + H+ + Nicotinamide adenine dinucleotide phosphate | cytosol | 2.7.1.23 | WP_069850612.1 | -
NAD nucleosidase | H2O + Nicotinamide adenine dinucleotide => ADPribose + H+ + Nicotinamide | cytosol | 3.5.1.- | - | -
Nicotinamidase | H2O + Nicotinamide => Nicotinate + Ammonium | cytosol | 3.5.1.19 | WP_069847343.1 or WP_069853571.1 | -
Nicotinic acid mononucleotide pyrophosphorylase | ATP + H2O + Nicotinate + 5-Phospho-alpha-D-ribose 1-diphosphate => ADP + Nicotinate D-ribonucleotide + Phosphate + Diphosphate | cytosol | 6.3.4.21 | WP_069847351.1 | -
NAD synthase (nh3) | ATP + Deamino-NAD+ + Ammonium => AMP + H+ + Nicotinamide adenine dinucleotide + Diphosphate | cytosol | 6.3.1.5 | WP_069851684.1 | -
(L-seryl)adenylate synthase | ATP + H+ + L-Serine <=> Diphosphate + L-seryl-AMP | cytosol | - | WP_084643081.1 | -

Genes: WP_084643589.1, WP_069849679.1, WP_069848711.1, WP_069852780.1, WP_069845601.1, WP_069846516.1, WP_084642839.1, WP_069849785.1, WP_069849216.1, WP_069851227.1, WP_069846057.1, WP_069848705.1, WP_069848250.1, WP_069848249.1, WP_069846555.1, WP_069853984.1, WP_069847004.1, WP_069849647.1, WP_069849576.1, WP_069847823.1, WP_069846274.1, WP_084642444.1, WP_069846045.1, WP_069846043.1, WP_069853276.1, WP_069850716.1, WP_069850721.1, WP_069848407.1, WP_069850705.1, WP_084642520.1, WP_069848364.1, WP_069851597.1, WP_069853393.1, WP_084642580.1, WP_069846017.1, WP_069848409.1, WP_069848061.1, WP_069853429.1, WP_084643373.1, WP_069853556.1, WP_084642779.1, WP_069847545.1, WP_069849345.1, WP_069851461.1, WP_069849107.1, WP_069846253.1, WP_069847156.1, WP_069852696.1, WP_069846584.1, WP_084642434.1, WP_069848303.1, WP_069848080.1, WP_069846041.1, WP_069853540.1, WP_084643761.1, WP_069846240.1, WP_069846150.1, WP_069848843.1, WP_084643575.1, WP_069853205.1, WP_069846995.1, WP_069851659.1, WP_069851664.1, WP_069848065.1, WP_069846079.1, WP_069846077.1, WP_069851685.1, WP_069851897.1, WP_069853289.1, WP_069850612.1, WP_069851684.1, WP_069847351.1, WP_069847659.1, WP_069847343.1, WP_069853571.1, WP_084642808.1, WP_084642451.1, WP_069852580.1, WP_069846281.1, WP_069846056.1, WP_069852579.1, WP_069846796.1, WP_069846059.1, WP_084643502.1, WP_069846243.1, WP_069847439.1, WP_069848757.1, WP_069847584.1, WP_084643298.1, WP_069851778.1, WP_069845771.1, WP_084642806.1, WP_069853642.1, WP_069848774.1, WP_069848778.1, WP_084643081.1, WP_069848107.1, WP_069847503.1, WP_084642443.1, WP_069850086.1, WP_084643771.1, WP_069846156.1, WP_069853186.1, WP_069854026.1, WP_069846160.1, WP_069846242.1, WP_069853961.1

Subsystem: Cofactor and Prosthetic Group Biosynthesis